Pathway: Bacterial chemotaxis - Grimontia kaedaensis
KEGG pathway gkd02030
Organism: Grimontia kaedaensis (Prokaryotes > Bacteria > other Gammaproteobacteria > Grimontia)
The steps and any description are KEGG's general ones. This genome's genes are matched to them by orthology.
Class: Cellular Processes > Cell motility

Interactions and regulation (reference wiring, genes placed by orthology):
- K6Q96_02210 [cheA]/K6Q96_04110 [cheA]/K6Q96_17590 [cheA] activates cheY group (cheY, K6Q96_02205 [cheY], K6Q96_06410 [cheY], K6Q96_22985 [cheY]), K6Q96_02240 [cheB]/K6Q96_04115 [cheB]/K6Q96_17585 [cheB] and K6Q96_03865 [cheV] group (K6Q96_03865 [cheV], K6Q96_07885 [cheV], K6Q96_17450 [cheV], K6Q96_17455 [cheV]) by phosphorylation.
- K6Q96_02240 [cheB]/K6Q96_04115 [cheB]/K6Q96_17585 [cheB] activates and inhibits K6Q96_00800 [mcp] group (K6Q96_00800 [mcp], K6Q96_02045 [mcp], K6Q96_02050 [mcp], K6Q96_02225 [mcp], K6Q96_02245 [mcp], K6Q96_02460 [mcp], K6Q96_03155 [mcp], K6Q96_05430 [mcp], K6Q96_06050 [mcp], K6Q96_06570 [mcp], K6Q96_08035 [mcp], K6Q96_08615 [mcp], K6Q96_09890 [mcp], K6Q96_10030 [mcp], K6Q96_10465 [mcp], K6Q96_11590 [mcp], K6Q96_11810 [mcp], K6Q96_12955 [mcp], K6Q96_13210 [mcp], K6Q96_14680 [mcp], K6Q96_17575 [mcp], K6Q96_18635 [mcp], K6Q96_21175 [mcp], K6Q96_22235 [mcp], K6Q96_22270 [mcp], K6Q96_22555 [mcp], K6Q96_23320 [mcp], K6Q96_24550 [mcp], K6Q96_24555 [mcp]) and K6Q96_11695 [aer] by demethylation.
- K6Q96_11695 [aer] activates the complex of K6Q96_02215 [cheW] group (K6Q96_02215 [cheW], K6Q96_02220 [cheW], K6Q96_04125 [cheW], K6Q96_04130 [cheW], K6Q96_17570 [cheW]) + K6Q96_02210 [cheA]/K6Q96_04110 [cheA]/K6Q96_17590 [cheA].
- K6Q96_00800 [mcp] group activates the complex of K6Q96_02215 [cheW] group + K6Q96_02210 [cheA]/K6Q96_04110 [cheA]/K6Q96_17590 [cheA].
- cheY group acts indirectly on the complex of fliN + fliM + fliG.
- The complex of fliN + fliM + fliG acts indirectly on the complex of pomA + K6Q96_13315 [motB].
- K6Q96_02235 [cheD] activates K6Q96_00800 [mcp] group and K6Q96_11695 [aer].
- K6Q96_02230 [cheR]/K6Q96_03870 [cheR]/K6Q96_17580 [cheR] activates and inhibits K6Q96_00800 [mcp] group and K6Q96_11695 [aer] by methylation.
- K6Q96_04105 [cheZ] inhibits cheY group by dephosphorylation.
- K6Q96_15390 [cheX] inhibits cheY group by dephosphorylation.
- fliN inhibits cheY group by dephosphorylation.
- D-Ribose activates K6Q96_17065 [rbsB].

Genes:
- K6Q96_00800: methyl-accepting chemotaxis protein [K03406]
- K6Q96_02045: methyl-accepting chemotaxis protein [K03406]
- K6Q96_02050: methyl-accepting chemotaxis protein [K03406]
- K6Q96_02225: PAS domain-containing protein [K03406]
- K6Q96_02245: methyl-accepting chemotaxis protein [K03406]
- K6Q96_02460: methyl-accepting chemotaxis protein [K03406]
- K6Q96_03155: methyl-accepting chemotaxis protein [K03406]
- K6Q96_05430: methyl-accepting chemotaxis protein [K03406]
- K6Q96_06050: methyl-accepting chemotaxis protein [K03406]
- K6Q96_06570: methyl-accepting chemotaxis protein [K03406]
- K6Q96_08035: methyl-accepting chemotaxis protein [K03406]
- K6Q96_08615: methyl-accepting chemotaxis protein [K03406]
- K6Q96_09890: methyl-accepting chemotaxis protein [K03406]
- K6Q96_10030: methyl-accepting chemotaxis protein [K03406]
- K6Q96_10465: methyl-accepting chemotaxis protein [K03406]
- K6Q96_11590: methyl-accepting chemotaxis protein [K03406]
- K6Q96_11810: methyl-accepting chemotaxis protein [K03406]
- K6Q96_12955: methyl-accepting chemotaxis protein [K03406]
- K6Q96_13210: methyl-accepting chemotaxis protein [K03406]
- K6Q96_14680: methyl-accepting chemotaxis protein [K03406]
- K6Q96_17575: CHASE3 domain-containing protein [K03406]
- K6Q96_18635: HAMP domain-containing protein [K03406]
- K6Q96_21175: methyl-accepting chemotaxis protein [K03406]
- K6Q96_22235: methyl-accepting chemotaxis protein [K03406]
- K6Q96_22270: methyl-accepting chemotaxis protein [K03406]
- K6Q96_22555: methyl-accepting chemotaxis protein [K03406]
- K6Q96_23320: methyl-accepting chemotaxis protein [K03406]
- K6Q96_24550: HAMP domain-containing protein [K03406]
- K6Q96_24555: PAS domain-containing methyl-accepting chemotaxis protein [K03406]
- K6Q96_11695: methyl-accepting chemotaxis protein [K03776]
- K6Q96_17065: substrate-binding domain-containing protein [K10439]
- K6Q96_02210: chemotaxis protein CheA [K03407; EC 2.7.13.3]
- K6Q96_04110: chemotaxis protein CheA [K03407; EC 2.7.13.3]
- K6Q96_17590: chemotaxis protein CheW [K03407; EC 2.7.13.3]
- K6Q96_02215: chemotaxis protein CheW [K03408]
- K6Q96_02220: chemotaxis protein CheW [K03408]
- K6Q96_04125: chemotaxis protein CheW [K03408]
- K6Q96_04130: chemotaxis protein CheW [K03408]
- K6Q96_17570: chemotaxis protein CheW [K03408]
- K6Q96_02205: response regulator [K03413]
- cheY (K6Q96_04100): chemotaxis response regulator CheY [K03413]
- K6Q96_06410: response regulator [K03413]
- K6Q96_22985: response regulator [K03413]
- K6Q96_04105: protein phosphatase CheZ [K03414]
- K6Q96_15390: chemotaxis protein CheX [K03409]
- K6Q96_02240: chemotaxis response regulator protein-glutamate methylesterase [K03412; EC 3.1.1.61, 3.5.1.44]
- K6Q96_04115: chemotaxis response regulator protein-glutamate methylesterase [K03412; EC 3.1.1.61, 3.5.1.44]
- K6Q96_17585: hypothetical protein [K03412; EC 3.1.1.61, 3.5.1.44]
- K6Q96_03865: chemotaxis protein CheV [K03415]
- K6Q96_07885: chemotaxis protein [K03415]
- K6Q96_17450: chemotaxis protein [K03415]
- K6Q96_17455: chemotaxis protein CheV [K03415]
- K6Q96_02235: chemotaxis protein CheD [K03411; EC 3.5.1.44]
- K6Q96_02230: protein-glutamate O-methyltransferase CheR [K00575; EC 2.1.1.80]
- K6Q96_03870: protein-glutamate O-methyltransferase [K00575; EC 2.1.1.80]
- K6Q96_17580: protein-glutamate O-methyltransferase CheR [K00575; EC 2.1.1.80]
- fliG (K6Q96_04015): flagellar motor switch protein FliG [K02410]
- fliM (K6Q96_04045): flagellar motor switch protein FliM [K02416]
- fliN (K6Q96_04050): flagellar motor switch protein FliN [K02417]
- pomA (K6Q96_13320): flagellar motor protein PomA [K02556]
- K6Q96_13315: flagellar motor protein MotB [K02557]
